# Folate biosynthesis - Mycobacterium canettii CIPT 140070017
KEGG pathway mcz00790
Organism: Mycobacterium canettii CIPT 140070017 (Prokaryotes > Bacteria > Actinomycetota > Mycobacterium)
The steps and any description are KEGG's general ones. This genome's genes are matched to them by orthology.
Class: Metabolism > Metabolism of cofactors and vitamins

Tetrahydrofolate biosynthesis, GTP => THF (module M00126, partly present):
Step 1: GTP => Formamidopyrimidine nucleoside triphosphate. GTP + H2O <=> Formamidopyrimidine nucleoside triphosphate (R00428, EC 3.5.4.16). Catalysed by GTP cyclohydrolase IA: folE (BN45_100122).
Step 2: Formamidopyrimidine nucleoside triphosphate => 2,5-Diaminopyrimidine nucleoside triphosphate. Formamidopyrimidine nucleoside triphosphate + H2O <=> 2,5-Diaminopyrimidine nucleoside triphosphate + Formate (R05046, EC 3.5.4.16). Catalysed by GTP cyclohydrolase IA: folE.
Step 3: 2,5-Diaminopyrimidine nucleoside triphosphate <=> 2,5-Diamino-6-(5'-triphosphoryl-3',4'-trihydroxy-2'-oxopentyl)-amino-4-oxopyrimidine (R05048, EC 3.5.4.16). Catalysed by GTP cyclohydrolase IA: folE.
Step 4: 2,5-Diamino-6-(5'-triphosphoryl-3',4'-trihydroxy-2'-oxopentyl)-amino-4-oxopyrimidine => 7,8-Dihydroneopterin 3'-triphosphate. 7,8-Dihydroneopterin 3'-triphosphate + H2O <=> 2,5-Diamino-6-(5'-triphosphoryl-3',4'-trihydroxy-2'-oxopentyl)-amino-4-oxopyrimidine (R04639, EC 3.5.4.16). Catalysed by GTP cyclohydrolase IA: folE.
Step 5: 7,8-Dihydroneopterin 3'-triphosphate => Dihydroneopterin phosphate. Reaction R04638. No gene is listed for this step.
Step 6: Dihydroneopterin phosphate => 7,8-Dihydroneopterin. Reaction R04621. No gene is listed for this step.
Step 7: 7,8-Dihydroneopterin => 6-(Hydroxymethyl)-7,8-dihydropterin. 7,8-Dihydroneopterin <=> Glycolaldehyde + 6-(Hydroxymethyl)-7,8-dihydropterin (R03504, EC 4.1.2.25). Catalysed by 7,8-dihydroneopterin aldolase/epimerase/oxygenase: folB (BN45_100120).
Step 8: 6-(Hydroxymethyl)-7,8-dihydropterin => 6-Hydroxymethyl-7,8-dihydropterin diphosphate. ATP + 6-(Hydroxymethyl)-7,8-dihydropterin <=> AMP + 6-Hydroxymethyl-7,8-dihydropterin diphosphate (R03503, EC 2.7.6.3). Catalysed by 2-amino-4-hydroxy-6-hydroxymethyldihydropteridine diphosphokinase: folK (BN45_100119).
Step 9: From the product of step 7: 6-(Hydroxymethyl)-7,8-dihydropterin => Dihydropteroate. 6-(Hydroxymethyl)-7,8-dihydropterin + 4-Aminobenzoate <=> Dihydropteroate + H2O (R03066, EC 2.5.1.15). Catalysed by dihydropteroate synthase: folP (BN45_100121).
Step 10: From the product of step 8: 6-Hydroxymethyl-7,8-dihydropterin diphosphate => Dihydropteroate. 6-Hydroxymethyl-7,8-dihydropterin diphosphate + 4-Aminobenzoate <=> Diphosphate + Dihydropteroate (R03067, EC 2.5.1.15). Catalysed by dihydropteroate synthase: folP.
Step 11: Dihydropteroate => Dihydrofolate. ATP + Dihydropteroate + L-Glutamate <=> ADP + Orthophosphate + Dihydrofolate (R02237, EC 6.3.2.12, 6.3.2.17). Catalysed by dihydrofolate synthase / folylpolyglutamate synthase: folC (BN45_50826).
Step 12: Dihydrofolate <=> Tetrahydrofolate. Tetrahydrofolate + NAD+ <=> Dihydrofolate + NADH + H+ (R00936, EC 1.5.1.3). Catalysed by dihydrofolate reductase: dfrA (BN45_51147). Alternatively: Tetrahydrofolate + NADP+ <=> Dihydrofolate + NADPH + H+ (R00939, EC 1.5.1.3). Catalysed by dihydrofolate reductase: dfrA.

Further reactions:
- GTP => 2,5-Diamino-6-(5-phospho-D-ribosylamino)pyrimidin-4(3H)-one. GTP + 4 H2O <=> Formate + 2,5-Diamino-6-(5-phospho-D-ribosylamino)pyrimidin-4(3H)-one + 2 Orthophosphate (R00425, EC 3.5.4.25). Catalysed by 3,4-dihydroxy 2-butanone 4-phosphate synthase / GTP cyclohydrolase II: ribA (BN45_30506), ribA (BN45_50212).
- GTP => (8S)-3',8-Cyclo-7,8-dihydroguanosine 5'-triphosphate. GTP + S-Adenosyl-L-methionine + Reduced acceptor <=> (8S)-3',8-Cyclo-7,8-dihydroguanosine 5'-triphosphate + 5'-Deoxyadenosine + L-Methionine + Acceptor (R09394, EC 4.1.99.22). Catalysed by GTP 3',8-cyclase: moaA (BN45_20160), moaA (BN45_60107), moaA (BN45_60367).
- (8S)-3',8-Cyclo-7,8-dihydroguanosine 5'-triphosphate => Precursor Z. (8S)-3',8-Cyclo-7,8-dihydroguanosine 5'-triphosphate + H2O <=> Precursor Z + Diphosphate (R11372, EC 4.6.1.17). Catalysed by cyclic pyranopterin monophosphate synthase: moaC (BN45_20155).
- 7,8-Dihydroneopterin => 7,8-Dihydroxanthopterin. 7,8-Dihydroneopterin + Oxygen <=> 7,8-Dihydroxanthopterin + Formate + Glycolaldehyde (R11037, EC 1.13.11.81). Catalysed by 7,8-dihydroneopterin aldolase/epimerase/oxygenase: folB.
- 7,8-Dihydroneopterin <=> 7,8-Dihydromonapterin (R11073, EC 5.1.99.8). Catalysed by 7,8-dihydroneopterin aldolase/epimerase/oxygenase: folB.
- Dihydrofolate <=> Folate. Dihydrofolate + NAD+ <=> Folate + NADH + H+ (R02235, EC 1.5.1.3). Catalysed by dihydrofolate reductase: dfrA.
- Folate => Tetrahydrofolate. Tetrahydrofolate + 2 NAD+ <=> Folate + 2 NADH + 2 H+ (R00937, EC 1.5.1.3). Catalysed by dihydrofolate reductase: dfrA.
- Tetrahydrofolate <=> THF-L-glutamate. ATP + Tetrahydrofolate + L-Glutamate <=> ADP + Orthophosphate + THF-L-glutamate (R00942, EC 6.3.2.17). Catalysed by dihydrofolate synthase / folylpolyglutamate synthase: folC.
- Folate => Tetrahydrofolate. Tetrahydrofolate + 2 NADP+ <=> Folate + 2 NADPH + 2 H+ (R00940, EC 1.5.1.3). Catalysed by dihydrofolate reductase: dfrA.
- Dihydrofolate <=> Folate. Dihydrofolate + NADP+ <=> Folate + NADPH + H+ (R02236, EC 1.5.1.3). Catalysed by dihydrofolate reductase: dfrA.
- 4a-Hydroxytetrahydrobiopterin => Dihydrobiopterin. 4a-Hydroxytetrahydrobiopterin <=> Dihydrobiopterin + H2O (R04734, EC 4.2.1.96). Catalysed by 4a-hydroxytetrahydrobiopterin dehydratase: BN45_30218, moaB (BN45_60108), BN45_60366.
- 7,8-Dihydrobiopterin => Tetrahydrobiopterin. Tetrahydrobiopterin + NADP+ <=> 7,8-Dihydrobiopterin + NADPH + H+ (R11765, EC 1.5.1.3). Catalysed by dihydrofolate reductase: dfrA.
- Chorismate => 4-Amino-4-deoxychorismate. Chorismate + L-Glutamine <=> 4-Amino-4-deoxychorismate + L-Glutamate (R01716, EC 2.6.1.85). Catalysed by para-aminobenzoate synthetase component II: trpG (BN45_10017); para-aminobenzoate synthetase component I: pabB (BN45_30037).
- 4-Amino-4-deoxychorismate => 4-Aminobenzoate. 4-Amino-4-deoxychorismate <=> 4-Aminobenzoate + Pyruvate (R05553, EC 4.1.3.38). Catalysed by 4-amino-4-deoxychorismate lyase: BN45_20079.
- THF-polyglutamate <=> THF-polyglutamate. ATP + THF-polyglutamate(n) + L-Glutamate <=> ADP + Orthophosphate + THF-polyglutamate(n+1) (R04241, EC 6.3.2.17). Catalysed by dihydrofolate synthase / folylpolyglutamate synthase: folC.

Compounds on the reference map, across all species:
GTP; Tetrahydrofolate; 5-Phospho-alpha-D-ribose 1-diphosphate; 4-Hydroxybenzoate; Chorismate; Glycolaldehyde; Dihydrobiopterin; Tetrahydrobiopterin; Dihydrofolate; Folate; 4-Aminobenzoate; Sepiapterin; Dihydropteroate; 5,6,7,8-Tetrahydromethanopterin; 6-(Hydroxymethyl)-7,8-dihydropterin; 2,5-Diamino-6-(5-phospho-D-ribosylamino)pyrimidin-4(3H)-one; Pyrimidodiazepine; 7,8-Dihydrobiopterin; THF-polyglutamate; 6-Pyruvoyltetrahydropterin; 6-Lactoyl-5,6,7,8-tetrahydropterin; 6-Hydroxymethyl-7,8-dihydropterin diphosphate; 7,8-Dihydroneopterin; 7,8-Dihydroneopterin 3'-triphosphate; Formamidopyrimidine nucleoside triphosphate; 2,5-Diaminopyrimidine nucleoside triphosphate; Molybdopterin; Dihydroneopterin phosphate; Neopterin; 7,8-Dihydromethanopterin; 2,5-Diamino-6-(5'-triphosphoryl-3',4'-trihydroxy-2'-oxopentyl)-amino-4-oxopyrimidine; Biopterin; THF-L-glutamate; 4-Amino-4-deoxychorismate; 4a-Hydroxytetrahydrobiopterin; 7-Cyano-7-carbaguanine; 7-Aminomethyl-7-carbaguanine; Molybdoenzyme molybdenum cofactor; Precursor Z; Tetrahydrosarcinapterin; Adenylated molybdopterin; Guanylyl molybdenum cofactor; 6-Carboxy-5,6,7,8-tetrahydropterin; 7-Carboxy-7-carbaguanine; L-threo-Tetrahydrobiopterin; 4-(beta-D-Ribofuranosyl)aniline 5'-phosphate; N-[(7,8-Dihydropterin-6-yl)methyl]-4-(beta-D-ribofuranosyl)aniline 5'-phosphate; 7,8-Dihydroneopterin 2'-phosphate; 7,8-Dihydroneopterin 2',3'-cyclic phosphate; 5,6,7,8-Tetrahydromonapterin; 7,8-Dihydromonapterin; 7,8-Dihydroxanthopterin; 7,8-Dihydromonapterin 3'-triphosphate; 4-(beta-D-Ribofuranosyl)phenol 5'-phosphate; (8S)-3',8-Cyclo-7,8-dihydroguanosine 5'-triphosphate; Cytidylyl molybdenum cofactor; Thio-molybdenum cofactor; 6-(1'-Hydroxy-2'-oxopropyl)-tetrahydropterin

Related pathways:
- Purine metabolism; Benzoate degradation; Phenylalanine, tyrosine and tryptophan biosynthesis; One carbon pool by folate; Methane metabolism
